Organism: Vibrio aquaticus. Proteins placed by automatic annotation (unreviewed entries).

Sub-pathway: lipid IV(A) from (3R)-3-hydroxytetradecanoyl-[acyl-carrier-protein] and UDP-N-acetyl-alpha-D-glucosamine
Step 1 of 6: acyl-[acyl-carrier-protein]--UDP-N-acetylglucosamine O-acyltransferase (EC 2.3.1.129). Genes: lpxA (EJ063_10105, A0A3S0MNV0)
  a (3R)-hydroxyacyl-[ACP] + UDP-N-acetyl-alpha-D-glucosamine = a UDP-3-O-[(3R)-3-hydroxyacyl]-N-acetyl-alpha-D-glucosamine + holo-[ACP] [RHEA:67812]
Step 2 of 6: UDP-3-O-acyl-N-acetylglucosamine deacetylase (EC 3.5.1.108). Genes: lpxC (EJ063_09680, A0A432CXW9)
  a UDP-3-O-[(3R)-3-hydroxyacyl]-N-acetyl-alpha-D-glucosamine + H2O = a UDP-3-O-[(3R)-3-hydroxyacyl]-alpha-D-glucosamine + acetate [RHEA:67816]
Step 4 of 6: UDP-2,3-diacylglucosamine diphosphatase (EC 3.6.1.54). Genes: lpxH (EJ063_11865, A0A432CVL7)
  UDP-2-N,3-O-bis[(3R)-3-hydroxytetradecanoyl]-alpha-D-glucosamine + H2O = 2-N,3-O-bis[(3R)-3-hydroxytetradecanoyl]-alpha-D-glucosaminyl 1-phosphate + UMP + 2 H(+) [RHEA:25213]
Step 6 of 6: tetraacyldisaccharide 4'-kinase (EC 2.7.1.130). Genes: lpxK (EJ063_07015, A0A3S0P755)
  a lipid A disaccharide + ATP = a lipid IVA + ADP + H(+) [RHEA:67840]

Pathway: lipid IV(A) biosynthesis (glycolipid biosynthesis) in Vibrio aquaticus.
